N-acetylmuramate degradation in Gilliamella apis

Class: Amino-sugar metabolism. Proteins placed by automatic annotation (unreviewed entries).

Member: N-acetylmuramic acid 6-phosphate etherase (EC 4.2.1.126). Genes: murQ (DKK78_10140, A0A2V4DL81)
  N-acetyl-D-muramate 6-phosphate + H2O = N-acetyl-D-glucosamine 6-phosphate + (R)-lactate [RHEA:26410]
